Organism: Paracidovorax wautersii. Proteins placed by automatic annotation (unreviewed entries).

Sub-pathway: 2-oxobutanoate from L-threonine
Step 1 of 1: threonine ammonia-lyase (EC 4.3.1.19). Genes: ilvA (SAMN04489711_11239, A0A1I2FUF0)
  L-threonine = 2-oxobutanoate + NH4(+) [RHEA:22108]

Sub-pathway: L-isoleucine from 2-oxobutanoate
Step 1 of 4: acetolactate synthase (EC 2.2.1.6). Genes: SAMN04489711_101226 (A0A1I1ZM77), SAMN04489711_101227 (A0A1I1ZMM1)
  2 pyruvate + H(+) = (2S)-2-acetolactate + CO2 [RHEA:25249]
Step 2 of 4: ketol-acid reductoisomerase (NADP(+)) (EC 1.1.1.86); ketol-acid reductoisomerase [NAD(P)(+)] (EC 1.1.1.383). Genes: ilvC (SAMN04489711_101225, A0A1I1ZQM2)
  (2R)-2,3-dihydroxy-3-methylbutanoate + NADP(+) = (2S)-2-acetolactate + NADPH + H(+) [RHEA:22068]
  (2R,3R)-2,3-dihydroxy-3-methylpentanoate + NADP(+) = (S)-2-ethyl-2-hydroxy-3-oxobutanoate + NADPH + H(+) [RHEA:13493]
Step 3 of 4: dihydroxy-acid dehydratase (EC 4.2.1.9). Genes: ilvD (SAMN04489711_111126, A0A1I2FN75)
  (2R,3R)-2,3-dihydroxy-3-methylpentanoate = (S)-3-methyl-2-oxopentanoate + H2O [RHEA:27694]
  (2R)-2,3-dihydroxy-3-methylbutanoate = 3-methyl-2-oxobutanoate + H2O [RHEA:24809]
Step 4 of 4: branched-chain-amino-acid transaminase (EC 2.6.1.42). Genes: ilvE (SAMN04489711_102384, A0A1I2B2R6)
  L-isoleucine + 2-oxoglutarate = (S)-3-methyl-2-oxopentanoate + L-glutamate [RHEA:24801]
  L-valine + 2-oxoglutarate = 3-methyl-2-oxobutanoate + L-glutamate [RHEA:24813]
  L-leucine + 2-oxoglutarate = 4-methyl-2-oxopentanoate + L-glutamate [RHEA:18321]

Pathway: L-isoleucine biosynthesis (amino-acid biosynthesis) in Paracidovorax wautersii.
